# CA6
Organism: Homo sapiens
Evidence: text mining, prediction, high-throughput screens or automatic expansion of pathway diagrams; not curated as such by hand
Identifier: P23280
Protein name: Carbonic anhydrase 6

Text-mined or predicted regulation:
1. CEBPA (CCAAT/enhancer-binding protein alpha) regulates transcription of CA6 [PAZAR, DoRothEA confidence D; PMID 20219941]
2. CEBPB (CCAAT/enhancer-binding protein beta) induces transcription of CA6 [ExTRI; PMID 9858573]
3. CTCF (Transcriptional repressor CTCF) regulates transcription of CA6 [PAZAR, DoRothEA confidence D; PMID 21795385]
4. DDIT3 (DNA damage-inducible transcript 3 protein) induces transcription of CA6 [ExTRI; PMID 9858573]
5. DDIT3 (DDIT3 upstream open reading frame protein) induces transcription of CA6 [ExTRI; PMID 9858573]
6. ESR1 (Estrogen receptor) regulates transcription of CA6 [HTRIdb, PAZAR, DoRothEA confidence D; PMID 18414489]
7. GATA2 (Endothelial transcription factor GATA-2) regulates transcription of CA6 [PAZAR, DoRothEA confidence D; PMID 21808000]
8. TAL1 (T-cell acute lymphocytic leukemia protein 1) regulates transcription of CA6 [PAZAR, DoRothEA confidence D; PMID 21795385]
9. Transcription factors without a cited paper, each regulates transcription of CA6: FOXA1, GATA3, TFAP2C [PAZAR, DoRothEA confidence D]